Organism: Populus trichocarpa
Source: PlantGSEA

Genes (1):
Potri.011G109000

Gene set: KEGG_ALPHA-1,3/ALPHA-1,6-MANNOSYLTRANSFERASE
alpha-1,3/alpha-1,6-mannosyltransferase
